Pathway: Tryptophan metabolism - Gordonia terrae
KEGG pathway gta00380
Organism: Gordonia terrae (Prokaryotes > Bacteria > Actinomycetota > Gordonia)
Derived from the reference map by orthology, which does not show that the pathway is active here.
Class: Metabolism > Amino acid metabolism

## Reactions
2-Aminomuconate semialdehyde => 2-Aminomuconate. 2-Aminomuconate semialdehyde + NAD+ + H2O <=> 2-Aminomuconate + H+ + NADH (R03889, EC 1.2.1.32). Catalysed by aminomuconate-semialdehyde/2-hydroxymuconate-6-semialdehyde dehydrogenase: BCM27_21885.
3-Hydroxyanthranilate => Cinnavalininate. 2 3-Hydroxyanthranilate + 4 Oxygen <=> Cinnavalininate + 2 Superoxide + 2 Hydrogen peroxide + 2 H+ (R02670, EC 1.11.1.21, 1.11.1.6). Catalysed by catalase: BCM27_23945; catalase-peroxidase: BCM27_13810, BCM27_21430.
Indole-3-acetaldehyde => Indole-3-acetate. Indole-3-acetaldehyde + NAD+ + H2O <=> Indole-3-acetate + NADH + H+ (R02678, EC 1.2.1.3). Catalysed by aldehyde dehydrogenase (NAD+): BCM27_04515, BCM27_04910, BCM27_05300, BCM27_06140, BCM27_08400, BCM27_18915, BCM27_18990, BCM27_19825, BCM27_22020, BCM27_24180.
(Indol-3-yl)acetamide => Indole-3-acetate. (Indol-3-yl)acetamide + H2O <=> Indole-3-acetate + Ammonia (R03096, EC 3.5.1.4). Catalysed by amidase: BCM27_03525, BCM27_04560, BCM27_23750.
3-Hydroxykynurenamine => 4,8-Dihydroxyquinoline. 3-Hydroxykynurenamine + Oxygen <=> 4,8-Dihydroxyquinoline + Ammonia + Hydrogen peroxide (R04907, EC 1.4.3.4). Catalysed by monoamine oxidase: BCM27_12910.
2-Oxoadipate => Glutaryl-CoA. 2-Oxoadipate + CoA + NAD+ <=> Glutaryl-CoA + CO2 + NADH + H+ (R01933, EC 1.2.1.-). Catalysed by dihydrolipoyl dehydrogenase: BCM27_03755, BCM27_24270, BCM27_24775.
Glutaryl-CoA => Crotonoyl-CoA. Glutaryl-CoA + Electron-transferring flavoprotein <=> Crotonoyl-CoA + Reduced electron-transferring flavoprotein + CO2 (R02488, EC 1.3.8.6). Catalysed by glutaryl-CoA dehydrogenase: BCM27_21810.
Crotonoyl-CoA => (S)-3-Hydroxybutanoyl-CoA. (S)-3-Hydroxybutanoyl-CoA <=> Crotonoyl-CoA + H2O (R03026, EC 4.2.1.17). Catalysed by enoyl-CoA hydratase: BCM27_05005, BCM27_16835, BCM27_21650; 3-hydroxyacyl-CoA dehydrogenase / enoyl-CoA hydratase / 3-hydroxybutyryl-CoA epimerase: BCM27_17615, BCM27_23315.
(S)-3-Hydroxybutanoyl-CoA => Acetoacetyl-CoA. (S)-3-Hydroxybutanoyl-CoA + NAD+ <=> Acetoacetyl-CoA + NADH + H+ (R01975, EC 1.1.1.35). Catalysed by 3-hydroxyacyl-CoA dehydrogenase / enoyl-CoA hydratase / 3-hydroxybutyryl-CoA epimerase: BCM27_17615, BCM27_23315.
Acetoacetyl-CoA => Acetyl-CoA. 2 Acetyl-CoA <=> CoA + Acetoacetyl-CoA (R00238, EC 2.3.1.9). Catalysed by acetyl-CoA C-acetyltransferase: BCM27_04600, BCM27_04915, BCM27_07985, BCM27_08520, BCM27_10125, BCM27_17180, BCM27_17610, BCM27_17630, BCM27_17730, BCM27_18935, BCM27_20440, BCM27_21640, BCM27_22405, BCM27_22950, BCM27_23320.
5-Hydroxykynurenamine => 4,6-Dihydroxyquinoline. 5-Hydroxykynurenamine + H2O + Oxygen <=> 4,6-Dihydroxyquinoline + Ammonia + Hydrogen peroxide + H2O (R04908, EC 1.4.3.4). Catalysed by monoamine oxidase: BCM27_12910.
Serotonin => 5-Hydroxyindoleacetaldehyde. Serotonin + H2O + Oxygen <=> 5-Hydroxyindoleacetaldehyde + Ammonia + Hydrogen peroxide (R02908, EC 1.4.3.4). Catalysed by monoamine oxidase: BCM27_12910.
5-Hydroxyindoleacetaldehyde => 5-Hydroxyindoleacetate. 5-Hydroxyindoleacetaldehyde + NAD+ + H2O <=> 5-Hydroxyindoleacetate + H+ + NADH (R04903, EC 1.2.1.3). Catalysed by aldehyde dehydrogenase (NAD+): BCM27_04515, BCM27_04910, BCM27_05300, BCM27_06140, BCM27_08400, BCM27_18915, BCM27_18990, BCM27_19825, BCM27_22020, BCM27_24180.
Tryptamine => Indole-3-acetaldehyde. Tryptamine + H2O + Oxygen <=> Indole-3-acetaldehyde + Ammonia + Hydrogen peroxide (R02173, EC 1.4.3.4). Catalysed by monoamine oxidase: BCM27_12910.
